Clostridium botulinum A str. Hall

Carbohydrate-active enzymes of this genome, by CAZy family (locus or protein name [GenBank protein]).
Taxonomy ID: 441771
Lineage: cellular organisms; Bacteria; Bacillati; Bacillota; Clostridia; Eubacteriales; Clostridiaceae; Clostridium; Clostridium botulinum group; Clostridium botulinum; Clostridium botulinum A
Glycoside Hydrolases (GH) in 26 proteins; GlycosylTransferases (GT) in 41 proteins; Carbohydrate Esterases (CE) in 7 proteins; Carbohydrate-Binding Modules (CBM) in 8 proteins

GH1
  CLC_0935 [ABS38644.1]
  CLC_1244 [ABS38677.1]
GH4
  CLC_3305 [ABS37312.1]
  CLC_0326 [ABS38747.1]
  CLC_0348 [ABS38824.1]
  CLC_0337 [ABS39224.1]
GH13
  CLC_1632 [ABS37639.1]
  CLC_1934 [ABS38262.1]
GH14+CBM20
  CLC_1245 [ABS37928.1]
GH18
  CLC_2709 [ABS36403.1]
  CLC_0785 [ABS38844.1]
GH18+CBM12
  CLC_1109 [ABS38275.1]
GH18+CBM5+CBM5
  CLC_1134 [ABS38160.1]
GH23
  CLC_3217 [ABS36357.1]
  CLC_2909 [ABS37701.1]
GH30
  CLC_1242 [ABS38497.1]
GH73
  CLC_3015 [ABS37089.1]
  CLC_1726 [ABS38086.1]
GH113
  CLC_1338 [ABS37201.1]
GH170
  CLC_1383 [ABS36494.1]
  CLC_3299 [ABS36948.1]
GHnc
  CLC_1430 [ABS38899.1]
  CLC_3012 [ABS37491.1]
GT1
  CLC_2011 [ABS37687.1]
GT2
  CLC_1336 [ABS36330.1]
  CLC_1998 [ABS36377.1]
  CLC_1758 [ABS36830.1]
  CLC_1994 [ABS37762.1]
  CLC_2395 [ABS37947.1]
  CLC_0356 [ABS38146.1]
  CLC_2575 [ABS38289.1]
  CLC_2487 [ABS38518.1]
  CLC_1995 [ABS38574.1]
  CLC_2603 [ABS38890.1]
  CLC_2600 [ABS39230.1]
GT2+GT2
  CLC_2044 [ABS36743.1]
GT2+GT4
  CLC_2045 [ABS36002.1]
GT4
  CLC_3001 [ABS36006.1]
  CLC_0161 [ABS36088.1]
  CLC_2999 [ABS36164.1]
  CLC_0156 [ABS36481.1]
  CLC_3564 [ABS36876.1]
  CLC_2576 [ABS36905.1]
  CLC_1107 (fragment) [ABS37231.1]
  CLC_2584 [ABS37867.1]
  CLC_2578 [ABS38701.1]
  CLC_3003 [ABS38770.1]
  CLC_2998 [ABS38960.1]
GT26
  CLC_2994 [ABS38936.1]
GT28
  CLC_2635 [ABS36320.1]
  CLC_0175 [ABS37750.1]
GT51
  CLC_2985 [ABS36996.1]
GT84+GH189+GH94
  CLC_3280 [ABS38102.1]
GT111
  CLC_2557 [ABS38796.1]
GT119
  CLC_0670 (Rodα-1) [ABS38128.1]
  CLC_1497 [ABS37472.1]
  CLC_2892 (Rodα-2) [ABS38423.1]
  CLC_3327 [ABS38411.1]
GT121
  CLC_3000 [ABS37014.1]
GT132
  CLC_3005 [ABS37515.1]
GTnc
  CLC_3004 [ABS36541.1]
  CLC_2572 [ABS38547.1]
  CLC_2554 [ABS39172.1]
CE4
  CLC_2677 [ABS35888.1]
  CLC_2993 [ABS37054.1]
  CLC_0409 [ABS37124.1]
  CLC_2651 [ABS37900.1]
  CLC_3068 [ABS38080.1]
  CLC_0279 [ABS38904.1]
CE9
  CLC_2711 [ABS36049.1]
CBM5
  CLC_2047 [ABS37486.1]
CBM12
  CLC_1903 [ABS39249.1]
CBM13+CBM13
  CLC_0859 (HA33) [ABS38942.1]
CBM50
  CLC_1409 [ABS37230.1]
CBM50+CBM50+GH18
  CLC_1253 [ABS36498.1]